One subsystem of EMBL GEMs Lactobacillus paralimentarius DSM 13961 JCM 10707, a genome-scale metabolic model of Lactobacillus paralimentarius DSM 13961 JCM 10707: 65 reactions and 48 genes.
The model file names no subsystems; reactions are grouped by the subsystem or pathway that their identifiers have in BiGG, VMH, KEGG or MetaCyc, so a group may be only a fragment of its pathway.

reaction | equation | compartment | EC | gene rule | PMID
Acyl-carrier protein synthase | Apoprotein + Coenzyme A -> Acyl carrier protein + H+ + Adenosine 3',5'-bisphosphate | cytosol | 2.7.8.7 | WP_054642426.1 | -
4-aminobenzoate synthase | 4-amino-4-deoxychorismate -> 4-Aminobenzoate + H+ + Pyruvate | cytosol | 4.1.3.38 | WP_054642110.1 | -
1-deoxy-D-xylulose 5-phosphate synthase | Glyceraldehyde 3-phosphate + H+ + Pyruvate -> CO2 + 1-deoxy-D-xylulose 5-phosphate | cytosol | 2.2.1.7 | WP_056967649.1 | -
Thiazole phosphate synthesis | ATP + L-Cysteine + 1-deoxy-D-xylulose 5-phosphate + L-Tyrosine -> 4-Methyl-5-(2-phosphoethyl)-thiazole + L-Alanine + AMP + CO2 + H+ + H2O + Diphosphate + 4-Hydroxy-benzyl alcohol | cytosol | - | - | -
Thiamine-phosphate diphosphorylase | 2-Methyl-4-amino-5-hydroxymethylpyrimidine diphosphate + 4-Methyl-5-(2-phosphoethyl)-thiazole + H+ -> Diphosphate + Thiamin monophosphate | cytosol | 2.5.1.3 | - | -
Thiamine-phosphate kinase | ATP + Thiamin monophosphate -> ADP + Thiamine diphosphate | cytosol | 2.7.4.16 | - | -
Alanine transaminase | L-Alanine + Pyridoxal 5'-phosphate -> Pyridoxamine 5'-phosphate + Pyruvate | cytosol | - | WP_034543912.1 | -
Hypothetical enyme | H2O + Pyridoxamine 5'-phosphate -> Phosphate + Pyridoxamine | cytosol | 3.1.3.74 | WP_054643998.1 | -
Pyridoxamine 5'-phosphate oxidase | H2O + O2 + Pyridoxamine 5'-phosphate -> Hydrogen peroxide + Ammonium + Pyridoxal 5'-phosphate | cytosol | 1.4.3.5 | - | -
D-alanine transaminase | D-Alanine + Pyridoxal 5'-phosphate -> Pyridoxamine 5'-phosphate + Pyruvate | cytosol | - | WP_034543912.1 | -
Pyridoxal 5-phosphate phosphatase | H2O + Pyridoxal 5'-phosphate -> Phosphate + Pyridoxal | cytosol | 3.1.3.74 | WP_054642330.1 or WP_054643328.1 or WP_054643701.1 or WP_054643900.1 or WP_054643998.1 or WP_056967716.1 | -
Pyridoxal kinase | ATP + Pyridoxal -> ADP + H+ + Pyridoxal 5'-phosphate | cytosol | 2.7.1.35 | - | -
Thiazole phosphate synthesis | ATP + Dehydroglycine + 1-deoxy-D-xylulose 5-phosphate + H+ + IscS with bound sulfur + Nicotinamide adenine dinucleotide phosphate - reduced -> 4-Methyl-5-(2-phosphoethyl)-thiazole + AMP + CO2 + 2 H2O + IscS sulfur acceptor protein + Nicotinamide adenine dinucleotide phosphate + Diphosphate | cytosol | - | - | -
ISC Cysteine desulfuration | L-Cysteine + IscS sulfur acceptor protein -> L-Alanine + IscS with bound sulfur | cytosol | - | WP_054643634.1 or WP_054643657.1 | -
S-adenosylmethione:2-demthylmenaquinole methyltransferase (menaquinone 8) | 2-Demethylmenaquinol 8 + S-Adenosyl-L-methionine -> S-Adenosyl-L-homocysteine + H+ + Menaquinol 8 | cytosol | 2.1.1.163 | WP_054641997.1 or WP_054642846.1 | -
3,4-Dihydroxy-2-butanone-4-phosphate synthase | D-Ribulose 5-phosphate -> 3,4-dihydroxy-2-butanone 4-phosphate + Formate + H+ | cytosol | 4.1.99.12 | WP_054642325.1 | -
Riboflavin synthase | 4-(1-D-Ribitylamino)-5-aminouracil + 3,4-dihydroxy-2-butanone 4-phosphate -> 6,7-Dimethyl-8-(1-D-ribityl)lumazine + 2 H2O + Phosphate | cytosol | 2.5.1.78 | WP_054642324.1 and WP_054642326.1 | -
Riboflavin synthase | 2 6,7-Dimethyl-8-(1-D-ribityl)lumazine -> 4-(1-D-Ribitylamino)-5-aminouracil + Riboflavin | cytosol | 2.5.1.9 | WP_054642324.1 or (WP_054642324.1 and WP_054642326.1) | -
Riboflavin kinase | ATP + Riboflavin -> ADP + FMN + H+ | cytosol | 2.7.1.26 | WP_056968292.1 | -
FMN adenylyltransferase | ATP + FMN + H+ -> Flavin adenine dinucleotide oxidized + Diphosphate | cytosol | 2.7.7.2 | WP_056968292.1 | -
FMN reductase | FMN + H+ + Nicotinamide adenine dinucleotide - reduced -> Reduced FMN + Nicotinamide adenine dinucleotide | cytosol | 1.5.1.42 | WP_054642613.1 or WP_054643258.1 | -
FMN reductase | FMN + H+ + Nicotinamide adenine dinucleotide phosphate - reduced -> Reduced FMN + Nicotinamide adenine dinucleotide phosphate | cytosol | 1.5.1.39 | WP_054643258.1 | -
Dihydrofolate synthase | ATP + Dihydropteroate + L-Glutamate -> ADP + 7,8-Dihydrofolate + H+ + Phosphate | cytosol | 6.3.2.17 | WP_054641883.1 or WP_054643655.1 | -
Dihydrofolate reductase | 7,8-Dihydrofolate + H+ + Nicotinamide adenine dinucleotide phosphate - reduced <-> Nicotinamide adenine dinucleotide phosphate + 5,6,7,8-Tetrahydrofolate | cytosol | 1.5.1.3 | WP_054642276.1 | -
Glutathione oxidoreductase | Oxidized glutathione + H+ + Nicotinamide adenine dinucleotide phosphate - reduced <-> 2 Reduced glutathione + Nicotinamide adenine dinucleotide phosphate | cytosol | 1.8.1.7 | WP_054641924.1 or WP_054643021.1 | -
GTP cyclohydrolase I | GTP + H2O -> 2-Amino-4-hydroxy-6-(erythro-1,2,3-trihydroxypropyl)dihydropteridine triphosphate + Formate + H+ | cytosol | 3.5.4.16 | - | -
Dihydroneopterin triphosphate pyrophosphatase | 2-Amino-4-hydroxy-6-(erythro-1,2,3-trihydroxypropyl)dihydropteridine triphosphate + H2O -> Dihydroneopterin monophosphate + H+ + Diphosphate | cytosol | 3.6.1.67 | WP_056967971.1 or WP_056968055.1 | -
Dihydroneopterin monophosphate dephosphorylase | Dihydroneopterin monophosphate + H2O -> Dihydroneopterin + Phosphate | cytosol | 3.6.1.- | WP_056967971.1 or WP_056968055.1 | -
GTP cyclohydrolase II (25drapp) | GTP + 3 H2O -> 2,5-Diamino-6-(ribosylamino)-4-(3H)-pyrimidinone 5'-phosphate + Formate + 2 H+ + Diphosphate | cytosol | 3.5.4.25 | WP_054642325.1 | -
Diaminohydroxyphosphoribosylaminopryrimidine deaminase (25drapp) | 2,5-Diamino-6-(ribosylamino)-4-(3H)-pyrimidinone 5'-phosphate + H+ + H2O -> 5-Amino-6-(5'-phosphoribosylamino)uracil + Ammonium | cytosol | 3.5.4.26 | - | -
5-amino-6-(5-phosphoribosylamino)uracil reductase | 5-Amino-6-(5'-phosphoribosylamino)uracil + H+ + Nicotinamide adenine dinucleotide phosphate - reduced -> 5-Amino-6-(5'-phosphoribitylamino)uracil + Nicotinamide adenine dinucleotide phosphate | cytosol | 1.1.1.193 | WP_054642357.1 | -
Pyrimidine phosphatase | 5-Amino-6-(5'-phosphoribitylamino)uracil + H2O -> 4-(1-D-Ribitylamino)-5-aminouracil + Phosphate | cytosol | 3.1.3.- | - | -
GTP diphosphokinase | ATP + GTP -> AMP + Guanosine 3'-diphosphate 5'-triphosphate + H+ | cytosol | 2.7.6.5 | ACI6PB_RS03500 [WP_025084617_1] or WP_056968006.1 | -
Guanosine 3'-diphosphate 5'-triphosphate 3'-diphosphatase | Guanosine 3'-diphosphate 5'-triphosphate + H2O -> GTP + Diphosphate | cytosol | 3.1.7.2 | - | -
Hydroxymethylpyrimidine kinase (ATP) | 4-Amino-5-hydroxymethyl-2-methylpyrimidine + ATP -> 4-Amino-2-methyl-5-phosphomethylpyrimidine + ADP + H+ | cytosol | 2.7.1.49 | thiD [WP_025085531_1] | -
Phosphomethylpyrimidine kinase | 4-Amino-2-methyl-5-phosphomethylpyrimidine + ATP -> 2-Methyl-4-amino-5-hydroxymethylpyrimidine diphosphate + ADP | cytosol | 2.7.4.7 | thiD [WP_025085531_1] | -
2-Methyl-4-amino-5-hydroxymethylpyrimidine diphosphatase | 2-Methyl-4-amino-5-hydroxymethylpyrimidine diphosphate + H2O -> 4-Amino-2-methyl-5-phosphomethylpyrimidine + H+ + Phosphate | cytosol | - | WP_054643900.1 | -
Isochorismate synthase | Chorismate <-> Isochorismate | cytosol | 5.4.4.2 | - | -
Isopentenyl-diphosphate D-isomerase | Isopentenyl diphosphate <-> Dimethylallyl diphosphate | cytosol | 5.3.3.2 | WP_054642164.1 | -
Dimethylallyltranstransferase | Dimethylallyl diphosphate + Isopentenyl diphosphate -> Geranyl diphosphate + Diphosphate | cytosol | 2.5.1.1 | WP_054641972.1 | -
Geranyltranstransferase | Geranyl diphosphate + Isopentenyl diphosphate -> Farnesyl diphosphate + Diphosphate | cytosol | 2.5.1.10 | WP_054641972.1 | -
Octaprenyl pyrophosphate synthase | Farnesyl diphosphate + 5 Isopentenyl diphosphate -> All-trans-Octaprenyl diphosphate + 5 Diphosphate | cytosol | 2.5.1.90 | - | -
1,4-dihydroxy-2-naphthoate octaprenyltransferase | 1,4-Dihydroxy-2-naphthoate + All-trans-Octaprenyl diphosphate -> 2-Demethylmenaquinone 8 + CO2 + H+ + Diphosphate | cytosol | - | WP_054642723.1 | -
S-adenosylmethione:2-demethylmenaquinone methyltransferase | 2-Demethylmenaquinone 8 + S-Adenosyl-L-methionine -> S-Adenosyl-L-homocysteine + H+ + Menaquinone 8 | cytosol | - | WP_054641997.1 | -
3-methyl-2-oxobutanoate hydroxymethyltransferase | 3-Methyl-2-oxobutanoate + H2O + 5,10-Methylenetetrahydrofolate -> 2-Dehydropantoate + 5,6,7,8-Tetrahydrofolate | cytosol | 2.1.2.11 | - | -
2-dehydropantoate 2-reductase | 2-Dehydropantoate + H+ + Nicotinamide adenine dinucleotide phosphate - reduced -> Nicotinamide adenine dinucleotide phosphate + (R)-Pantoate | cytosol | 1.1.1.169 | WP_054642490.1 | -
Pantothenate synthase | Beta-Alanine + ATP + (R)-Pantoate -> AMP + H+ + (R)-Pantothenate + Diphosphate | cytosol | 6.3.2.1 | - | -
Pantothenate kinase | ATP + (R)-Pantothenate -> D-4'-Phosphopantothenate + ADP + H+ | cytosol | 2.7.1.33 | WP_054642992.1 | -
Phosphopantothenate-cysteine ligase | D-4'-Phosphopantothenate + CTP + L-Cysteine -> N-((R)-4-Phosphopantothenoyl)-L-cysteine + CMP + H+ + Diphosphate | cytosol | 6.3.2.5 | WP_056968243.1 | -
Phosphopantothenoylcysteine decarboxylase | N-((R)-4-Phosphopantothenoyl)-L-cysteine + H+ -> CO2 + Pantetheine 4'-phosphate | cytosol | 4.1.1.36 | WP_056968243.1 | -
Pantetheine-phosphate adenylyltransferase | ATP + H+ + Pantetheine 4'-phosphate -> Dephospho-CoA + Diphosphate | cytosol | 2.7.7.3 | WP_054643620.1 | -
Dephospho-CoA kinase | ATP + Dephospho-CoA -> ADP + Coenzyme A + H+ | cytosol | 2.7.1.24 | WP_054642111.1 | -
NAD diphosphatase | H2O + Nicotinamide adenine dinucleotide -> AMP + 2 H+ + NMN | cytosol | 3.6.1.9 | WP_054643170.1 | -
Nicotinamide-nucleotide adenylyltransferase | ATP + H+ + NMN -> Nicotinamide adenine dinucleotide + Diphosphate | cytosol | 2.7.7.18 | WP_034543789.1 | -
NAD kinase | ATP + Nicotinamide adenine dinucleotide -> ADP + H+ + Nicotinamide adenine dinucleotide phosphate | cytosol | 2.7.1.23 | ACI6PB_RS03505 [WP_025084616_1] | -
NAD synthase (nh3) | ATP + Deamino-NAD+ + Ammonium -> AMP + H+ + Nicotinamide adenine dinucleotide + Diphosphate | cytosol | 6.3.1.5 | WP_054643156.1 | -
Nicotinamidase | H2O + Nicotinamide -> Nicotinate + Ammonium | cytosol | 3.5.1.19 | WP_054642730.1 or WP_054643482.1 | -
Ribosylnicotinamide kinase | ATP + N Ribosylnicotinamide C11H15N2O5 -> ADP + H+ + NMN | cytosol | 2.7.1.22 | WP_056968066.1 | -
O-succinylbenzoate-CoA synthase | 2-Succinyl-6-hydroxy-2,4-cyclohexadiene-1-carboxylate -> H2O + O-Succinylbenzoate | cytosol | 4.2.1.113 | - | -
O-succinylbenzoate-CoA ligase | ATP + Coenzyme A + O-Succinylbenzoate -> AMP + Diphosphate + O-Succinylbenzoyl-CoA | cytosol | 6.2.1.26 | WP_054643557.1 | -
Naphthoate synthase | O-Succinylbenzoyl-CoA -> Coenzyme A + 1,4-Dihydroxy-2-naphthoate | cytosol | 4.1.3.36 | - | -
Tyrosine lyase | S-Adenosyl-L-methionine + Nicotinamide adenine dinucleotide phosphate - reduced + L-Tyrosine -> P-Cresol + 5'-Deoxyadenosine + Dehydroglycine + H+ + L-Methionine + Nicotinamide adenine dinucleotide phosphate | cytosol | 4.1.99.19 | - | -
5'-deoxyadenosine nuclosidase | 5'-Deoxyadenosine + H2O -> 5'-deoxyribose + Adenine | cytosol | - | WP_054643635.1 | -
Pyridoxine 5-phosphate phosphatase | H2O + Pyridoxine 5'-phosphate -> Phosphate + Pyridoxine | cytosol | 3.1.3.74 | WP_054643328.1 or WP_054643998.1 or WP_056967716.1 | -
Pyridoxine kinase | ATP + Pyridoxine -> ADP + H+ + Pyridoxine 5'-phosphate | cytosol | 2.7.1.35 | - | -

Subsystem: Cofactor and Prosthetic Group Biosynthesis